EMBL GEMs Desulfobacula toluolica Tol2: Glycerophospholipid metabolism
Organism: Desulfobacula toluolica Tol2
116 reactions and 16 genes.
The model file names no subsystems; reactions are grouped by the subsystem or pathway that their identifiers have in BiGG, VMH, KEGG or MetaCyc, so a group may be only a fragment of its pathway.

- H+ + Octadecanoyl-ACP (n-C18:0ACP) + Phosphate → Acyl carrier protein + Octadecanoyl-phosphate (n-C18:0) in the cytosol. Acyl-(acyl carrier protein):phosphate acyltransferase (C18:0), no gene assigned.
- H2O + Octadecanoyl-phosphate (n-C18:0) → 2 H+ + Octadecanoate (n-C18:0) + Phosphate in the cytosol. Acylphosphatase (C18:0), encoded by WP_014957702.1.
- H+ + Cis-octadec-11-enoyl-[acyl-carrier protein] (n-C18:1) + Phosphate → Acyl carrier protein + Octadecanoyl-phosphate (n-C18:1) in the cytosol. Acyl-(acyl carrier protein):phosphate acyltransferase (C18:1), no gene assigned.
- H2O + Octadecanoyl-phosphate (n-C18:1) → 2 H+ + Octadecenoate (n-C18:1) + Phosphate in the cytosol. Acylphosphatase (C18:1), encoded by WP_014957702.1.
- 1,2-Diacyl-sn-glycerol (dioctadecanoyl, n-C18:0) + ATP → ADP + H+ + 1,2-dioctadecanoyl-sn-glycerol 3-phosphate in the cytosol. Diacylglycerol kinase (n-C18:0), encoded by WP_014957479.1.
- CTP + H+ + 1,2-dioctadecanoyl-sn-glycerol 3-phosphate → CDP-1,2-dioctadecanoylglycerol + Diphosphate in the cytosol. CDP-diacylglycerol synthetase (n-C18:0) (EC 2.7.7.41), encoded by WP_014957146.1.
- CDP-1,2-dioctadecanoylglycerol + Glycerol 3-phosphate → CMP + H+ + Phosphatidylglycerophosphate (dioctadecanoyl, n-C18:0) in the cytosol. Phosphatidylglycerol synthase (n-C18:0) (EC 2.7.8.5), no gene assigned.
- H2O + Phosphatidylglycerophosphate (dioctadecanoyl, n-C18:0) → Phosphatidylglycerol (dioctadecanoyl, n-C18:0) + Phosphate in the cytosol. Phosphatidylglycerol phosphate phosphatase (n-C18:0) (EC 3.1.3.27), encoded by WP_014958342.1.
- CDP-1,2-dioctadecanoylglycerol + L-Serine → CMP + H+ + Phosphatidylserine (dioctadecanoyl, n-C18:0) in the cytosol. Phosphatidylserine syntase (n-C18:0) (EC 2.7.8.8), encoded by WP_014956880.1 or WP_014958113.1 or WP_014959135.1.
- H+ + Phosphatidylserine (dioctadecanoyl, n-C18:0) → CO2 + Phosphatidylethanolamine (dioctadecanoyl, n-C18:0) in the cytosol. Phosphatidylserine decarboxylase (n-C18:0) (EC 4.1.1.65), encoded by WP_014956879.1.
- Sn-Glycero-3-phosphoethanolamine + H2O → Ethanolamine + Glycerol 3-phosphate + H+ in the cytosol. Glycerophosphodiester phosphodiesterase (Glycerophosphoethanolamine) (EC 3.1.4.46), encoded by WP_014955822.1.
- Dodecanoyl-ACP (n-C12:0ACP) + Glycerol 3-phosphate → 1-dodecanoyl-sn-glycerol 3-phosphate + Acyl carrier protein in the cytosol. Glycerol-3-phosphate acyltransferase (C12:0) (EC 2.3.1.15), encoded by WP_014958497.1 or (WP_014958497.1 and WP_014958721.1).
- 1-dodecanoyl-sn-glycerol 3-phosphate + Dodecanoyl-ACP (n-C12:0ACP) → Acyl carrier protein + 1,2-didodecanoyl-sn-glycerol 3-phosphate in the cytosol. 1-tetradecanoyl-sn-glycerol 3-phosphate O-acyltransferase (n-C12:0) (EC 2.3.1.51), encoded by WP_014957478.1.
- CTP + H+ + 1,2-didodecanoyl-sn-glycerol 3-phosphate → CDP-1,2-didodecanoylglycerol + Diphosphate in the cytosol. CDP-diacylglycerol synthetase (n-C12:0) (EC 2.7.7.41), encoded by WP_014957146.1.
- CDP-1,2-didodecanoylglycerol + Glycerol 3-phosphate → CMP + H+ + Phosphatidylglycerophosphate (didodecanoyl, n-C12:0) in the cytosol. Phosphatidylglycerol synthase (n-C12:0) (EC 2.7.8.5), no gene assigned.
- H2O + Phosphatidylglycerophosphate (didodecanoyl, n-C12:0) → Phosphatidylglycerol (didodecanoyl, n-C12:0) + Phosphate in the cytosol. Phosphatidylglycerol phosphate phosphatase (n-C14:0) (EC 3.1.3.27), encoded by WP_014958342.1.
- CDP-1,2-didodecanoylglycerol + L-Serine → CMP + H+ + Phosphatidylserine (didodecanoyl, n-C12:0) in the cytosol. Phosphatidylserine syntase (n-C12:0) (EC 2.7.8.8), encoded by WP_014956880.1 or WP_014958113.1 or WP_014959135.1.
- H+ + Phosphatidylserine (didodecanoyl, n-C12:0) → CO2 + Phosphatidylethanolamine (didodecanoyl, n-C12:0) in the cytosol. Phosphatidylserine decarboxylase (n-C12:0) (EC 4.1.1.65), encoded by WP_014956879.1.
- H2O + 1,2-didodecanoyl-sn-glycerol 3-phosphate → 1,2-Diacyl-sn-glycerol (didodecanoyl, n-C12:0) + Phosphate in the cytosol. Phosphatidate phosphatase (n-C12:0), no gene assigned.
- 1,2-Diacyl-sn-glycerol (didodecanoyl, n-C12:0) + ATP → ADP + H+ + 1,2-didodecanoyl-sn-glycerol 3-phosphate in the cytosol. Diacylglycerol kinase (n-C12:0), encoded by WP_014957479.1.
- Glycerol 3-phosphate + Myristoyl-ACP (n-C14:0ACP) → 1-tetradecanoyl-sn-glycerol 3-phosphate + Acyl carrier protein in the cytosol. Glycerol-3-phosphate acyltransferase (C14:0) (EC 2.3.1.15), encoded by WP_014958497.1 or (WP_014958497.1 and WP_014958721.1).
- 1-tetradecanoyl-sn-glycerol 3-phosphate + Myristoyl-ACP (n-C14:0ACP) → Acyl carrier protein + 1,2-ditetradecanoyl-sn-glycerol 3-phosphate in the cytosol. 1-tetradecanoyl-sn-glycerol 3-phosphate O-acyltransferase (n-C14:0) (EC 2.3.1.51), encoded by WP_014957478.1.
- CTP + H+ + 1,2-ditetradecanoyl-sn-glycerol 3-phosphate → CDP-1,2-ditetradecanoylglycerol + Diphosphate in the cytosol. CDP-diacylglycerol synthetase (n-C14:0) (EC 2.7.7.41), encoded by WP_014957146.1.
- CDP-1,2-ditetradecanoylglycerol + Glycerol 3-phosphate → CMP + H+ + Phosphatidylglycerophosphate (ditetradecanoyl, n-C14:0) in the cytosol. Phosphatidylglycerol synthase (n-C14:0), no gene assigned.
- H2O + Phosphatidylglycerophosphate (ditetradecanoyl, n-C14:0) → Phosphatidylglycerol (ditetradecanoyl, n-C14:0) + Phosphate in the cytosol. Phosphatidylglycerol phosphate phosphatase (n-C14:0), encoded by WP_014958342.1.
- CDP-1,2-ditetradecanoylglycerol + L-Serine → CMP + H+ + Phosphatidylserine (ditetradecanoyl, n-C14:0) in the cytosol. Phosphatidylserine syntase (n-C14:0), encoded by WP_014956880.1 or WP_014959135.1.
- H+ + Phosphatidylserine (ditetradecanoyl, n-C14:0) → CO2 + Phosphatidylethanolamine (ditetradecanoyl, n-C14:0) in the cytosol. Phosphatidylserine decarboxylase (n-C14:0), encoded by WP_014956879.1.
- H2O + 1,2-ditetradecanoyl-sn-glycerol 3-phosphate → 1,2-Diacyl-sn-glycerol (ditetradecanoyl, n-C14:0) + Phosphate in the cytosol. Phosphatidate phosphatase (n-C14:0), no gene assigned.
- 1,2-Diacyl-sn-glycerol (ditetradecanoyl, n-C14:0) + ATP → ADP + H+ + 1,2-ditetradecanoyl-sn-glycerol 3-phosphate in the cytosol. Diacylglycerol kinase (n-C14:0), encoded by WP_014957479.1.
- Glycerol 3-phosphate + Cis-tetradec-7-enoyl-[acyl-carrier protein] (n-C14:1) → 1-tetradec-7-enoyl-sn-glycerol 3-phosphate + Acyl carrier protein in the cytosol. Glycerol-3-phosphate acyltransferase (C14:1) (EC 2.3.1.15), encoded by WP_014958497.1 or (WP_014958497.1 and WP_014958721.1).
- 1-tetradec-7-enoyl-sn-glycerol 3-phosphate + Cis-tetradec-7-enoyl-[acyl-carrier protein] (n-C14:1) → Acyl carrier protein + 1,2-ditetradec-7-enoyl-sn-glycerol 3-phosphate in the cytosol. 1-tetradec-7-enoyl-sn-glycerol 3-phosphate O-acyltransferase (n-C14:1) (EC 2.3.1.51), encoded by WP_014957478.1.
- CTP + H+ + 1,2-ditetradec-7-enoyl-sn-glycerol 3-phosphate → CDP-1,2-ditetradec-7-enoylglycerol + Diphosphate in the cytosol. CDP-diacylglycerol synthetase (n-C14:1) (EC 2.7.7.41), encoded by WP_014957146.1.
- CDP-1,2-ditetradec-7-enoylglycerol + Glycerol 3-phosphate → CMP + H+ + Phosphatidylglycerophosphate (ditetradec-7-enoyl, n-C14:1) in the cytosol. Phosphatidylglycerol synthase (n-C14:1), no gene assigned.
- H2O + Phosphatidylglycerophosphate (ditetradec-7-enoyl, n-C14:1) → Phosphatidylglycerol (ditetradec-7-enoyl, n-C14:1) + Phosphate in the cytosol. Phosphatidylglycerol phosphate phosphatase (n-C14:1), encoded by WP_014958342.1.
- CDP-1,2-ditetradec-7-enoylglycerol + L-Serine → CMP + H+ + Phosphatidylserine (ditetradec-7-enoyl, n-C14:1) in the cytosol. Phosphatidylserine syntase (n-C14:1), encoded by WP_014956880.1.
- H+ + Phosphatidylserine (ditetradec-7-enoyl, n-C14:1) → CO2 + Phosphatidylethanolamine (ditetradec-7-enoyl, n-C14:1) in the cytosol. Phosphatidylserine decarboxylase (n-C14:1), encoded by WP_014956879.1.
- H2O + 1,2-ditetradec-7-enoyl-sn-glycerol 3-phosphate → 1,2-Diacyl-sn-glycerol (ditetradec-7-enoyl, n-C14:1) + Phosphate in the cytosol. Phosphatidate phosphatase (n-C14:1), no gene assigned.
- 1,2-Diacyl-sn-glycerol (ditetradec-7-enoyl, n-C14:1) + ATP → ADP + H+ + 1,2-ditetradec-7-enoyl-sn-glycerol 3-phosphate in the cytosol. Diacylglycerol kinase (n-C14:1), encoded by WP_014957479.1.
- Glycerol 3-phosphate + Palmitoyl-ACP (n-C16:0ACP) → 1-hexadecanoyl-sn-glycerol 3-phosphate + Acyl carrier protein in the cytosol. Glycerol-3-phosphate acyltransferase (C16:0) (EC 2.3.1.15), encoded by WP_014958497.1 or (WP_014958497.1 and WP_014958721.1).
- 1-hexadecanoyl-sn-glycerol 3-phosphate + Palmitoyl-ACP (n-C16:0ACP) → Acyl carrier protein + 1,2-dihexadecanoyl-sn-glycerol 3-phosphate in the cytosol. 1-hexadecanoyl-sn-glycerol 3-phosphate O-acyltransferase (n-C16:0) (EC 2.3.1.51), encoded by WP_014957478.1.
- CTP + H+ + 1,2-dihexadecanoyl-sn-glycerol 3-phosphate → CDP-1,2-dihexadecanoylglycerol + Diphosphate in the cytosol. CDP-diacylglycerol synthetase (n-C16:0) (EC 2.7.7.41), encoded by WP_014957146.1.
- CDP-1,2-dihexadecanoylglycerol + Glycerol 3-phosphate → CMP + H+ + Phosphatidylglycerophosphate (dihexadecanoyl, n-C16:0) in the cytosol. Phosphatidylglycerol synthase (n-C16:0) (EC 2.7.8.5), no gene assigned.
- H2O + Phosphatidylglycerophosphate (dihexadecanoyl, n-C16:0) → Phosphatidylglycerol (dihexadecanoyl, n-C16:0) + Phosphate in the cytosol. Phosphatidylglycerol phosphate phosphatase (n-C16:0) (EC 3.1.3.27), encoded by WP_014958342.1.
- CDP-1,2-dihexadecanoylglycerol + L-Serine → CMP + H+ + Phosphatidylserine (dihexadecanoyl, n-C16:0) in the cytosol. Phosphatidylserine syntase (n-C16:0) (EC 2.7.8.8), encoded by WP_014956880.1 or WP_014958113.1 or WP_014959135.1.
- H+ + Phosphatidylserine (dihexadecanoyl, n-C16:0) → CO2 + Phosphatidylethanolamine (dihexadecanoyl, n-C16:0) in the cytosol. Phosphatidylserine decarboxylase (n-C16:0) (EC 4.1.1.65), encoded by WP_014956879.1.
- H2O + 1,2-dihexadecanoyl-sn-glycerol 3-phosphate → 1,2-Diacyl-sn-glycerol (dihexadecanoyl, n-C16:0) + Phosphate in the cytosol. Phosphatidate phosphatase (n-C16:0) (EC 3.1.3.4), no gene assigned.
- 1,2-Diacyl-sn-glycerol (dihexadecanoyl, n-C16:0) + ATP → ADP + H+ + 1,2-dihexadecanoyl-sn-glycerol 3-phosphate in the cytosol. Diacylglycerol kinase (n-C16:0) (EC 2.7.1.107), encoded by WP_014957479.1.
- Glycerol 3-phosphate + Cis-hexadec-9-enoyl-[acyl-carrier protein] (n-C16:1) → 1-hexadec-9-enoyl-sn-glycerol 3-phosphate + Acyl carrier protein in the cytosol. Glycerol-3-phosphate acyltransferase (C16:1) (EC 2.3.1.15), encoded by WP_014958497.1 or (WP_014958497.1 and WP_014958721.1).
- 1-hexadec-9-enoyl-sn-glycerol 3-phosphate + Cis-hexadec-9-enoyl-[acyl-carrier protein] (n-C16:1) → Acyl carrier protein + 1,2-dihexadec-9-enoyl-sn-glycerol 3-phosphate in the cytosol. 1-hexadec-7-enoyl-sn-glycerol 3-phosphate O-acyltransferase (n-C16:1) (EC 2.3.1.51), encoded by WP_014957478.1.
- CTP + H+ + 1,2-dihexadec-9-enoyl-sn-glycerol 3-phosphate → CDP-1,2-dihexadec-9-enoylglycerol + Diphosphate in the cytosol. CDP-diacylglycerol synthetase (n-C16:1) (EC 2.7.7.41), encoded by WP_014957146.1.
- CDP-1,2-dihexadec-9-enoylglycerol + Glycerol 3-phosphate → CMP + H+ + Phosphatidylglycerophosphate (dihexadec-9-enoyl, n-C16:1) in the cytosol. Phosphatidylglycerol synthase (n-C16:1) (EC 2.7.8.5), no gene assigned.
- H2O + Phosphatidylglycerophosphate (dihexadec-9-enoyl, n-C16:1) → Phosphatidylglycerol (dihexadec-9-enoyl, n-C16:1) + Phosphate in the cytosol. Phosphatidylglycerol phosphate phosphatase (n-C16:1) (EC 3.1.3.27), encoded by WP_014958342.1.
- CDP-1,2-dihexadec-9-enoylglycerol + L-Serine → CMP + H+ + Phosphatidylserine (dihexadec-9-enoyl, n-C16:1) in the cytosol. Phosphatidylserine syntase (n-C16:1) (EC 2.7.8.8), encoded by WP_014956880.1 or WP_014958113.1 or WP_014959135.1.
- H+ + Phosphatidylserine (dihexadec-9-enoyl, n-C16:1) → CO2 + Phosphatidylethanolamine (dihexadec-9enoyl, n-C16:1) in the cytosol. Phosphatidylserine decarboxylase (n-C16:1) (EC 4.1.1.65), encoded by WP_014956879.1.
- Glycerol 3-phosphate + Octadecanoyl-ACP (n-C18:0ACP) → 1-octadecanoyl-sn-glycerol 3-phosphate + Acyl carrier protein in the cytosol. Glycerol-3-phosphate acyltransferase (C18:0) (EC 2.3.1.15), encoded by WP_014958497.1 or (WP_014958497.1 and WP_014958721.1).
- 1-octadecanoyl-sn-glycerol 3-phosphate + Octadecanoyl-ACP (n-C18:0ACP) → Acyl carrier protein + 1,2-dioctadecanoyl-sn-glycerol 3-phosphate in the cytosol. 1-octadecanoyl-sn-glycerol 3-phosphate O-acyltransferase (n-C18:0) (EC 2.3.1.51), encoded by WP_014957478.1.
- Glycerol 3-phosphate + Cis-octadec-11-enoyl-[acyl-carrier protein] (n-C18:1) → 1-octadec-11-enoyl-sn-glycerol 3-phosphate + Acyl carrier protein in the cytosol. Glycerol-3-phosphate acyltransferase (C18:1) (EC 2.3.1.15), encoded by WP_014958497.1 or (WP_014958497.1 and WP_014958721.1).
- 1-octadec-11-enoyl-sn-glycerol 3-phosphate + Cis-octadec-11-enoyl-[acyl-carrier protein] (n-C18:1) → Acyl carrier protein + 1,2-dioctadec-11-enoyl-sn-glycerol 3-phosphate in the cytosol. 1-octadec-7-enoyl-sn-glycerol 3-phosphate O-acyltransferase (n-C18:1) (EC 2.3.1.51), encoded by WP_014957478.1.
- CTP + H+ + 1,2-dioctadec-11-enoyl-sn-glycerol 3-phosphate → CDP-1,2-dioctadec-11-enoylglycerol + Diphosphate in the cytosol. CDP-diacylglycerol synthetase (n-C18:1) (EC 2.7.7.41), encoded by WP_014957146.1.
- CDP-1,2-dioctadec-11-enoylglycerol + Glycerol 3-phosphate → CMP + H+ + Phosphatidylglycerophosphate (dioctadec-11-enoyl, n-C18:1) in the cytosol. Phosphatidylglycerol synthase (n-C18:1) (EC 2.7.8.5), no gene assigned.
- H2O + Phosphatidylglycerophosphate (dioctadec-11-enoyl, n-C18:1) → Phosphatidylglycerol (dioctadec-11-enoyl, n-C18:1) + Phosphate in the cytosol. Phosphatidylglycerol phosphate phosphatase (n-C18:1) (EC 3.1.3.27), encoded by WP_014958342.1.
- CDP-1,2-dioctadec-11-enoylglycerol + L-Serine → CMP + H+ + Phosphatidylserine (dioctadec-11-enoyl, n-C18:1) in the cytosol. Phosphatidylserine syntase (n-C18:1) (EC 2.7.8.8), encoded by WP_014956880.1 or WP_014958113.1 or WP_014959135.1.
- H+ + Phosphatidylserine (dioctadec-11-enoyl, n-C18:1) → CO2 + Phosphatidylethanolamine (dioctadec-11-enoyl, n-C18:1) in the cytosol. Phosphatidylserine decarboxylase (n-C18:1) (EC 4.1.1.65), encoded by WP_014956879.1.
- Glycerol 3-phosphate + Nicotinamide adenine dinucleotide ⇌ Dihydroxyacetone phosphate + H+ + Nicotinamide adenine dinucleotide - reduced in the cytosol. Glycerol-3-phosphate dehydrogenase (NAD) (EC 1.1.1.94), encoded by WP_014957118.1 or WP_014958216.1.
- Glycerophosphoglycerol + H2O → Glycerol + Glycerol 3-phosphate + H+ in the cytosol. Glycerophosphodiester phosphodiesterase (Glycerophosphoglycerol) (EC 3.1.4.46), encoded by WP_014955822.1.
- H2O + 1,2-dioctadecanoyl-sn-glycerol 3-phosphate → 1,2-Diacyl-sn-glycerol (dioctadecanoyl, n-C18:0) + Phosphate in the periplasm. Phosphatidate phosphatase (periplasmic, n-C18:0), no gene assigned.
- H2O + Phosphatidylglycerophosphate (didodecanoyl, n-C12:0) → Phosphatidylglycerol (didodecanoyl, n-C12:0) + Phosphate in the periplasm. Phosphatidylglycerol phosphate phosphatase (periplasm, n-C14:0) (EC 3.1.3.27), encoded by WP_014958342.1.
- H2O + Phosphatidylglycerol (didodecanoyl, n-C12:0) → 1-Acyl-sn-glycero-3-phosphoglycerol (n-C12:0) + Dodecanoate (n-C12:0) + H+ in the periplasm. Phospholipase A2 (phosphatidylglycerol, n-C12:0) (periplasm), no gene assigned.
- 1-Acyl-sn-glycero-3-phosphoglycerol (n-C12:0) + H2O → Dodecanoate (n-C12:0) + Glycerophosphoglycerol + H+ in the periplasm. Lysophospholipase L1 (2-acylglycerophosphoglycerol, n-C12:0) (periplasm), encoded by WP_014955566.1 or WP_014958116.1.
- Glycerophosphoglycerol + H2O → Glycerol + Glycerol 3-phosphate + H+ in the periplasm. Glycerophosphodiester phosphodiesterase (Glycerophosphoglycerol) (EC 3.1.4.46), no gene assigned.
- H2O + Phosphatidylglycerophosphate (ditetradecanoyl, n-C14:0) → Phosphatidylglycerol (ditetradecanoyl, n-C14:0) + Phosphate in the periplasm. Phosphatidylglycerol phosphate phosphatase (periplasm, n-C14:0), encoded by WP_014958342.1.
- H2O + Phosphatidylglycerol (ditetradecanoyl, n-C14:0) → 1-Acyl-sn-glycero-3-phosphoglycerol (n-C14:0) + H+ + Tetradecanoate (n-C14:0) in the periplasm. Phospholipase A2 (phosphatidylglycerol, n-C14:0) (periplasm), no gene assigned.
- 1-Acyl-sn-glycero-3-phosphoglycerol (n-C14:0) + H2O → Glycerophosphoglycerol + H+ + Tetradecanoate (n-C14:0) in the periplasm. Lysophospholipase L1 (2-acylglycerophosphoglycerol, n-C14:0) (periplasm), encoded by WP_014955566.1 or WP_014958116.1.
- H2O + Phosphatidylglycerophosphate (ditetradec-7-enoyl, n-C14:1) → Phosphatidylglycerol (ditetradec-7-enoyl, n-C14:1) + Phosphate in the periplasm. Phosphatidylglycerol phosphate phosphatase (periplasm, n-C14:1), encoded by WP_014958342.1.
- H2O + Phosphatidylglycerol (ditetradec-7-enoyl, n-C14:1) → 1-Acyl-sn-glycero-3-phosphoglycerol (n-C14:1) + H+ + Tetradecenoate (n-C14:1) in the periplasm. Phospholipase A2 (phosphatidylglycerol, n-C14:1) (periplasm), no gene assigned.
- 1-Acyl-sn-glycero-3-phosphoglycerol (n-C14:1) + H2O → Glycerophosphoglycerol + H+ + Tetradecenoate (n-C14:1) in the periplasm. Lysophospholipase L1 (2-acylglycerophosphoglycerol, n-C14:1) (periplasm), encoded by WP_014955566.1 or WP_014958116.1.
- H2O + Phosphatidylglycerophosphate (dihexadecanoyl, n-C16:0) → Phosphatidylglycerol (dihexadecanoyl, n-C16:0) + Phosphate in the periplasm. Phosphatidylglycerol phosphate phosphatase (periplasm, n-C16:0) (EC 3.1.3.27), encoded by WP_014958342.1.
- H2O + Phosphatidylglycerol (dihexadecanoyl, n-C16:0) → 1-Acyl-sn-glycero-3-phosphoglycerol (n-C16:0) + H+ + Hexadecanoate (n-C16:0) in the periplasm. Phospholipase A2 (phosphatidylglycerol, n-C16:0) (periplasm), no gene assigned.
- 1-Acyl-sn-glycero-3-phosphoglycerol (n-C16:0) + H2O → Glycerophosphoglycerol + H+ + Hexadecanoate (n-C16:0) in the periplasm. Lysophospholipase L1 (2-acylglycerophosphoglycerol, n-C16:0) (periplasm), encoded by WP_014955566.1 or WP_014958116.1.
- H2O + Phosphatidylglycerophosphate (dihexadec-9-enoyl, n-C16:1) → Phosphatidylglycerol (dihexadec-9-enoyl, n-C16:1) + Phosphate in the periplasm. Phosphatidylglycerol phosphate phosphatase (periplasm, n-C16:1) (EC 3.1.3.27), encoded by WP_014958342.1.
- H2O + Phosphatidylglycerol (dihexadec-9-enoyl, n-C16:1) → 1-Acyl-sn-glycero-3-phosphoglycerol (n-C16:1) + H+ + Hexadecenoate (n-C16:1) in the periplasm. Phospholipase A2 (phosphatidylglycerol, n-C16:1) (periplasm), no gene assigned.
- 1-Acyl-sn-glycero-3-phosphoglycerol (n-C16:1) + H2O → Glycerophosphoglycerol + H+ + Hexadecenoate (n-C16:1) in the periplasm. Lysophospholipase L1 (2-acylglycerophosphoglycerol, n-C16:1) (periplasm), encoded by WP_014955566.1 or WP_014958116.1.
- H2O + Phosphatidylglycerophosphate (dioctadecanoyl, n-C18:0) → Phosphatidylglycerol (dioctadecanoyl, n-C18:0) + Phosphate in the periplasm. Phosphatidylglycerol phosphate phosphatase (periplasm, n-C18:0) (EC 3.1.3.27), encoded by WP_014958342.1.
- H2O + Phosphatidylglycerol (dioctadecanoyl, n-C18:0) → 1-Acyl-sn-glycero-3-phosphoglycerol (n-C18:0) + H+ + Octadecanoate (n-C18:0) in the periplasm. Phospholipase A2 (phosphatidylglycerol, n-C18:0) (periplasm), no gene assigned.
- 1-Acyl-sn-glycero-3-phosphoglycerol (n-C18:0) + H2O → Glycerophosphoglycerol + H+ + Octadecanoate (n-C18:0) in the periplasm. Lysophospholipase L1 (2-acylglycerophosphoglycerol, n-C18:0) (periplasm), encoded by WP_014955566.1 or WP_014958116.1.
- H2O + Phosphatidylglycerophosphate (dioctadec-11-enoyl, n-C18:1) → Phosphatidylglycerol (dioctadec-11-enoyl, n-C18:1) + Phosphate in the periplasm. Phosphatidylglycerol phosphate phosphatase (periplasm, n-C18:1) (EC 3.1.3.27), encoded by WP_014958342.1.
- H2O + Phosphatidylglycerol (dioctadec-11-enoyl, n-C18:1) → 1-Acyl-sn-glycero-3-phosphoglycerol (n-C18:1) + H+ + Octadecenoate (n-C18:1) in the periplasm. Phospholipase A2 (phosphatidylglycerol, n-C18:1) (periplasm), no gene assigned.
- 1-Acyl-sn-glycero-3-phosphoglycerol (n-C18:1) + H2O → Glycerophosphoglycerol + H+ + Octadecenoate (n-C18:1) in the periplasm. Lysophospholipase L1 (2-acylglycerophosphoglycerol, n-C18:1) (periplasm), encoded by WP_014955566.1 or WP_014958116.1.
- H2O + 1,2-didodecanoyl-sn-glycerol 3-phosphate → 1-dodecanoyl-sn-glycerol 3-phosphate + Dodecanoate (n-C12:0) + H+ in the periplasm. Phospholipase A2 (phosphatidate, n-C12:0) (periplasm) (EC 3.1.1.4), no gene assigned.
- 1-dodecanoyl-sn-glycerol 3-phosphate + H2O → Dodecanoate (n-C12:0) + Glycerol 3-phosphate + H+ in the periplasm. Lysophospholipase L1 (2-acylglycerophosphotidate, n-C12:0) (periplasm) (EC 3.1.1.5), encoded by WP_014955566.1 or WP_014958116.1.
- H2O + 1,2-ditetradecanoyl-sn-glycerol 3-phosphate → 1-tetradecanoyl-sn-glycerol 3-phosphate + H+ + Tetradecanoate (n-C14:0) in the periplasm. Phospholipase A2 (phosphatidate, n-C14:0) (periplasm) (EC 3.1.1.4), no gene assigned.
- 1-tetradecanoyl-sn-glycerol 3-phosphate + H2O → Glycerol 3-phosphate + H+ + Tetradecanoate (n-C14:0) in the periplasm. Lysophospholipase L1 (2-acylglycerophosphotidate, n-C14:0) (periplasm) (EC 3.1.1.5), encoded by WP_014955566.1 or WP_014958116.1.
- H2O + 1,2-ditetradec-7-enoyl-sn-glycerol 3-phosphate → 1-tetradec-7-enoyl-sn-glycerol 3-phosphate + H+ + Tetradecenoate (n-C14:1) in the periplasm. Phospholipase A2 (phosphatidate, n-C14:1) (periplasm) (EC 3.1.1.4), no gene assigned.
- 1-tetradec-7-enoyl-sn-glycerol 3-phosphate + H2O → Glycerol 3-phosphate + H+ + Tetradecenoate (n-C14:1) in the periplasm. Lysophospholipase L1 (2-acylglycerophosphotidate, n-C14:1) (periplasm) (EC 3.1.1.5), encoded by WP_014955566.1 or WP_014958116.1.
- H2O + 1,2-dihexadecanoyl-sn-glycerol 3-phosphate → 1-hexadecanoyl-sn-glycerol 3-phosphate + H+ + Hexadecanoate (n-C16:0) in the periplasm. Phospholipase A2 (phosphatidate, n-C16:0) (periplasm) (EC 3.1.1.4), no gene assigned.
- 1-hexadecanoyl-sn-glycerol 3-phosphate + H2O → Glycerol 3-phosphate + H+ + Hexadecanoate (n-C16:0) in the periplasm. Lysophospholipase L1 (2-acylglycerophosphotidate, n-C16:0) (periplasm) (EC 3.1.1.5), encoded by WP_014955566.1 or WP_014958116.1.
- H2O + 1,2-dihexadec-9-enoyl-sn-glycerol 3-phosphate → 1-hexadec-9-enoyl-sn-glycerol 3-phosphate + H+ + Hexadecenoate (n-C16:1) in the periplasm. Phospholipase A2 (phosphatidate, n-C16:1) (periplasm), no gene assigned.
- 1-hexadec-9-enoyl-sn-glycerol 3-phosphate + H2O → Glycerol 3-phosphate + H+ + Hexadecenoate (n-C16:1) in the periplasm. Lysophospholipase L1 (2-acylglycerophosphotidate, n-C16:1) (periplasm), encoded by WP_014955566.1 or WP_014958116.1.
- H2O + 1,2-dioctadecanoyl-sn-glycerol 3-phosphate → 1-octadecanoyl-sn-glycerol 3-phosphate + H+ + Octadecanoate (n-C18:0) in the periplasm. Phospholipase A2 (phosphatidate, n-C18:0) (periplasm) (EC 3.1.1.4), no gene assigned.
- 1-octadecanoyl-sn-glycerol 3-phosphate + H2O → Glycerol 3-phosphate + H+ + Octadecanoate (n-C18:0) in the periplasm. Lysophospholipase L1 (2-acylglycerophosphotidate, n-C18:0) (periplasm) (EC 3.1.1.5), encoded by WP_014955566.1 or WP_014958116.1.
- H2O + 1,2-dioctadec-11-enoyl-sn-glycerol 3-phosphate → 1-octadec-11-enoyl-sn-glycerol 3-phosphate + H+ + Octadecenoate (n-C18:1) in the periplasm. Phospholipase A2 (phosphatidate, n-C18:1) (periplasm), no gene assigned.
- 1-octadec-11-enoyl-sn-glycerol 3-phosphate + H2O → Glycerol 3-phosphate + H+ + Octadecenoate (n-C18:1) in the periplasm. Lysophospholipase L1 (2-acylglycerophosphotidate, n-C18:1) (periplasm), encoded by WP_014955566.1 or WP_014958116.1.
- H2O + Phosphatidylethanolamine (didodecanoyl, n-C12:0) → 1-Acyl-sn-glycero-3-phosphoethanolamine (n-C12:0) + Dodecanoate (n-C12:0) + H+ in the periplasm. Phospholipase A2 (phosphatidylethanolamine, n-C12:0) (periplasm), no gene assigned.
- 1-Acyl-sn-glycero-3-phosphoethanolamine (n-C12:0) + H2O → Dodecanoate (n-C12:0) + Sn-Glycero-3-phosphoethanolamine + H+ in the periplasm. Lysophospholipase L1 (2-acylglycerophosphoethanolamine, n-C12:0) (periplasm), encoded by WP_014955566.1 or WP_014958116.1.
- H2O + Phosphatidylethanolamine (ditetradecanoyl, n-C14:0) → 1-Acyl-sn-glycero-3-phosphoethanolamine (n-C14:0) + H+ + Tetradecanoate (n-C14:0) in the periplasm. Phospholipase A2 (phosphatidylethanolamine, n-C14:0) (periplasm), no gene assigned.
- 1-Acyl-sn-glycero-3-phosphoethanolamine (n-C14:0) + H2O → Sn-Glycero-3-phosphoethanolamine + H+ + Tetradecanoate (n-C14:0) in the periplasm. Lysophospholipase L1 (2-acylglycerophosphoethanolamine, n-C14:0) (periplasm), encoded by WP_014955566.1 or WP_014958116.1.
- H2O + Phosphatidylethanolamine (ditetradec-7-enoyl, n-C14:1) → 1-Acyl-sn-glycero-3-phosphoethanolamine (n-C14:1) + H+ + Tetradecenoate (n-C14:1) in the periplasm. Phospholipase A2 (phosphatidylethanolamine, n-C14:1) (periplasm), no gene assigned.
- 1-Acyl-sn-glycero-3-phosphoethanolamine (n-C14:1) + H2O → Sn-Glycero-3-phosphoethanolamine + H+ + Tetradecenoate (n-C14:1) in the periplasm. Lysophospholipase L1 (2-acylglycerophosphoethanolamine, n-C14:1) (periplasm), encoded by WP_014955566.1 or WP_014958116.1.
- H2O + Phosphatidylethanolamine (dihexadecanoyl, n-C16:0) → 1-Acyl-sn-glycero-3-phosphoethanolamine (n-C16:0) + H+ + Hexadecanoate (n-C16:0) in the periplasm. Phospholipase A2 (phosphatidylethanolamine, n-C16:0) (periplasm), no gene assigned.
- 1-Acyl-sn-glycero-3-phosphoethanolamine (n-C16:0) + H2O → Sn-Glycero-3-phosphoethanolamine + H+ + Hexadecanoate (n-C16:0) in the periplasm. Lysophospholipase L1 (2-acylglycerophosphoethanolamine, n-C16:0) (periplasm), encoded by WP_014955566.1 or WP_014958116.1.
- H2O + Phosphatidylethanolamine (dihexadec-9enoyl, n-C16:1) → 1-Acyl-sn-glycero-3-phosphoethanolamine (n-C16:1) + H+ + Hexadecenoate (n-C16:1) in the periplasm. Phospholipase A2 (phosphatidylethanolamine, n-C16:1) (periplasm), no gene assigned.
- 1-Acyl-sn-glycero-3-phosphoethanolamine (n-C16:1) + H2O → Sn-Glycero-3-phosphoethanolamine + H+ + Hexadecenoate (n-C16:1) in the periplasm. Lysophospholipase L1 (2-acylglycerophosphoethanolamine, n-C16:1) (periplasm), encoded by WP_014955566.1 or WP_014958116.1.
- H2O + Phosphatidylethanolamine (dioctadecanoyl, n-C18:0) → 1-Acyl-sn-glycero-3-phosphoethanolamine (n-C18:0) + H+ + Octadecanoate (n-C18:0) in the periplasm. Phospholipase A2 (phosphatidylethanolamine, n-C18:0) (periplasm), no gene assigned.
- 1-Acyl-sn-glycero-3-phosphoethanolamine (n-C18:0) + H2O → Sn-Glycero-3-phosphoethanolamine + H+ + Octadecanoate (n-C18:0) in the periplasm. Lysophospholipase L1 (2-acylglycerophosphoethanolamine, n-C18:0) (periplasm), encoded by WP_014955566.1 or WP_014958116.1.
- H2O + Phosphatidylethanolamine (dioctadec-11-enoyl, n-C18:1) → 1-Acyl-sn-glycero-3-phosphoethanolamine (n-C18:1) + H+ + Octadecenoate (n-C18:1) in the periplasm. Phospholipase A2 (phosphatidylethanolamine, n-C18:1) (periplasm), no gene assigned.
- 1-Acyl-sn-glycero-3-phosphoethanolamine (n-C18:1) + H2O → Sn-Glycero-3-phosphoethanolamine + H+ + Octadecenoate (n-C18:1) in the periplasm. Lysophospholipase L1 (2-acylglycerophosphoethanolamine, n-C18:1) (periplasm), encoded by WP_014955566.1 or WP_014958116.1.